# Protein modification > lipidation > glycophosphatidylinositol (GPI) anchor addition > GPI pre-assembly

Organism: Vaccinium macrocarpon
Source: MapMan bin assignment (PLAZA 5.0)

Protein modification > lipidation > glycophosphatidylinositol (GPI) anchor addition > GPI pre-assembly > GPI N-acetylglucosamine transferase complex (6):
- vmacro03555
- vmacro04125
- vmacro19009
- vmacro20338
- vmacro21498
- vmacro21952

Protein modification > lipidation > glycophosphatidylinositol (GPI) anchor addition > GPI pre-assembly > N-acetylglucosaminyl-phosphatidylinositol de-N-acetylase (PIG-L) (2):
- vmacro18667
- vmacro21453

Protein modification > lipidation > glycophosphatidylinositol (GPI) anchor addition > GPI pre-assembly > mannosyltransferase-I complex (5):
vmacro20477, vmacro20475, vmacro22736, vmacro00304, vmacro22733

Protein modification > lipidation > glycophosphatidylinositol (GPI) anchor addition > GPI pre-assembly > mannosyltransferase-II (PIG-V) (1):
vmacro11846

Protein modification > lipidation > glycophosphatidylinositol (GPI) anchor addition > GPI pre-assembly > mannosyltransferase-III (PIG-B) (1):
vmacro13072

Protein modification > lipidation > glycophosphatidylinositol (GPI) anchor addition > GPI pre-assembly > phosphoethanolamine transferase-I (PIG-N) (1):
- vmacro05794

Protein modification > lipidation > glycophosphatidylinositol (GPI) anchor addition > GPI pre-assembly > phosphoethanolamine transferase-II (PIG-F) (1):
- vmacro19072

Protein modification > lipidation > glycophosphatidylinositol (GPI) anchor addition > GPI pre-assembly > phosphodiesterase (PIG-O) (2):
- vmacro00088
- vmacro00089

Identifier: 18.3.4.1
Parent bin: Protein modification > lipidation > glycophosphatidylinositol (GPI) anchor addition
Child terms with annotated genes: Protein modification > lipidation > glycophosphatidylinositol (GPI) anchor addition > GPI pre-assembly > GPI N-acetylglucosamine transferase complex (6); Protein modification > lipidation > glycophosphatidylinositol (GPI) anchor addition > GPI pre-assembly > N-acetylglucosaminyl-phosphatidylinositol de-N-acetylase (PIG-L) (2); Protein modification > lipidation > glycophosphatidylinositol (GPI) anchor addition > GPI pre-assembly > mannosyltransferase-I complex (5); Protein modification > lipidation > glycophosphatidylinositol (GPI) anchor addition > GPI pre-assembly > mannosyltransferase-II (PIG-V) (1); Protein modification > lipidation > glycophosphatidylinositol (GPI) anchor addition > GPI pre-assembly > mannosyltransferase-III (PIG-B) (1); Protein modification > lipidation > glycophosphatidylinositol (GPI) anchor addition > GPI pre-assembly > phosphoethanolamine transferase-I (PIG-N) (1); Protein modification > lipidation > glycophosphatidylinositol (GPI) anchor addition > GPI pre-assembly > phosphoethanolamine transferase-II (PIG-F) (1); Protein modification > lipidation > glycophosphatidylinositol (GPI) anchor addition > GPI pre-assembly > phosphodiesterase (PIG-O) (2)
